One subsystem of AGORA2 Clostridium isatidis DSM 15098, a genome-scale metabolic model of Clostridium isatidis DSM 15098, version 2.01: 6 reactions and 6 genes.

1. Galactokinase, EC 2.7.1.6
   ATP + D-Galactose → ADP + D-galactopyranose 1-phosphate + proton  (cytosol)
   Genes: Clostridium_isatidis_DSM_15098__.RAST.CDS.892

2. Galactose-1-Phosphate Uridylyltransferase, EC 2.7.7.10, 2.7.7.64
   D-galactopyranose 1-phosphate + proton + UTP ⇌ Diphosphate + UDP-D-galactose(2-)  (cytosol)
   Genes: Clostridium_isatidis_DSM_15098__.RAST.CDS.894

3. UDPglucose 4-Epimerase, EC 5.1.3.2
   UDPglucose ⇌ UDP-D-galactose(2-)  (cytosol)
   Genes: Clostridium_isatidis_DSM_15098__.RAST.CDS.893 or Clostridium_isatidis_DSM_15098__.RAST.CDS.549

4. UDPglucose-Hexose-1-Phosphate Uridylyltransferase, EC 2.7.7.12
   D-galactopyranose 1-phosphate + UDPglucose ⇌ D-Glucose 1-phosphate + UDP-D-galactose(2-)  (cytosol)

5. UTP-Glucose-1-Phosphate Uridylyltransferase, EC 2.7.7.9
   D-Glucose 1-phosphate + proton + UTP ⇌ Diphosphate + UDPglucose  (cytosol)
   Genes: Clostridium_isatidis_DSM_15098__.RAST.CDS.1765

6. Tagatose-bisphosphate aldolase, EC 4.1.2.40
   D-Tagatose 1,6-biphosphate ⇌ Dihydroxyacetone phosphate + Glyceraldehyde 3-phosphate  (cytosol)
   Genes: Clostridium_isatidis_DSM_15098__.RAST.CDS.367

Subsystem: Galactose metabolism